Amino Acid Metabolism in Carnobacterium divergens DSM 20623 66
Subsystem of EMBL GEMs Carnobacterium divergens DSM 20623 66, a genome-scale metabolic model of Carnobacterium divergens DSM 20623 66. It holds 4 reactions and 2 genes.
The model file names no subsystems; reactions are grouped by the subsystem or pathway that their identifiers have in BiGG, VMH, KEGG or MetaCyc, so a group may be only a fragment of its pathway.

1. L-alanine dehydrogenase (ALAD_L), EC 1.4.1.1
   L-Alanine + H2O + Nicotinamide adenine dinucleotide → H+ + Nicotinamide adenine dinucleotide - reduced + Ammonium + Pyruvate  (cytosol)
   Genes: ald [WP_034571208_1]

2. Pyridoxal-5-phosphate synthase (PLPS)
   Glyceraldehyde 3-phosphate + L-Glutamine + Alpha-D-Ribose 5-phosphate → L-Glutamate + H+ + 3 H2O + Phosphate + Pyridoxal 5'-phosphate  (cytosol)

3. Ornithine transacetylase (ORNTAC), EC 2.3.1.35
   N2-Acetyl-L-ornithine + L-Glutamate ⇌ N-Acetyl-L-glutamate + Ornithine  (cytosol)
   Genes: DY202_RS01375 [WP_034572073_1]

4. Phosphoserine:homoserine phosphotransferase (STPT1)
   L-Homoserine + O-Phospho-L-serine → O-Phospho-L-homoserine + L-Serine  (cytosol)

Genes: ald, DY202_RS01375